L-histidine degradation into L-glutamate in Leptocoma aspasia

Class: Amino-acid degradation. Proteins placed by automatic annotation (unreviewed entries).

Sub-pathway: N-formimidoyl-L-glutamate from L-histidine
Step 3 of 3: imidazolonepropionase (EC 3.5.2.7). Genes: Amdhd1 (LEPASP_R10000, A0A7L0V0L8)
  4-imidazolone-5-propanoate + H2O = N-formimidoyl-L-glutamate [RHEA:23660]

Not placed at a step:
Other members. Genes: Ftcd (LEPASP_R01445, A0A7L0VTS2)
